EMBL GEMs Gordonia effusa NBRC 100432: Lipids
Organism: Gordonia effusa NBRC 100432
5 reactions and 6 genes.
The model file names no subsystems; reactions are grouped by the subsystem or pathway that their identifiers have in BiGG, VMH, KEGG or MetaCyc, so a group may be only a fragment of its pathway.

- Acetyl-CoA + Decanoyl CoA ⇌ 3-Oxododecanoyl-CoA + CoA in the cytosol. Acetyl CoA C acyltransferase  decanoyl CoA (EC 2.3.1.16), encoded by WP_007319787.1.
- Acetyl-CoA + Dodecanoyl CoA n C120CoA ⇌ 3-Oxotetradecanoyl-CoA + CoA in the cytosol. Acetyl CoA C acyltransferase  dodecanoyl CoA, encoded by WP_007319787.1.
- O2 + 2 2-Methylbutanoyl-CoA → 2 H2O + 2 Trans-2-Methylbut-2-enoyl-CoA in the cytosol. Acyl CoA dehydrogenase  2 methylbutnoyl CoA (EC 1.3.99.2), encoded by WP_007317512.1 or WP_007318976.1 or WP_040524303.1.
- NAD+ + Decanoyl CoA ⇌ Trans-Dec-2-enoyl-CoA + H+ + NADH in the cytosol. Acyl CoA dehydrogenase  decanoyl CoA (EC 1.1.1, 1.3.99.3), encoded by WP_007317047.1 or WP_007320068.1.
- NAD+ + Dodecanoyl CoA n C120CoA ⇌ H+ + NADH + Trans Dodec 2 enoyl CoA in the cytosol. Acyl CoA dehydrogenase  dodecanoyl CoA, encoded by WP_007317047.1 or WP_007320068.1.

Genes: WP_007319787.1, WP_007317512.1, WP_007318976.1, WP_040524303.1, WP_007317047.1, WP_007320068.1